A KEGG organism pathway
Organism: Aquibium oceanicum (Prokaryotes > Bacteria > Alphaproteobacteria > Aquibium)
The steps and any description are KEGG's general ones. This genome's genes are matched to them by orthology.
Only part of this genome's gene assignments is listed here.

Reaction sequence 1 (genes listed for only part of it):
1. Pyruvate => (R)-2-Methylmalate. Reaction R07399.
2. (R)-2-Methylmalate <=> 2-Methylmaleate. (R)-2-Methylmalate <=> 2-Methylmaleate + H2O (R03896, EC 4.2.1.35). Catalysed by 3-isopropylmalate/(R)-2-methylmalate dehydratase large subunit: BSQ44_00660, BSQ44_09525; 3-isopropylmalate/(R)-2-methylmalate dehydratase small subunit: BSQ44_01785, BSQ44_09520.
3. 2-Methylmaleate <=> D-erythro-3-Methylmalate. 2-Methylmaleate + H2O <=> D-erythro-3-Methylmalate (R03898, EC 4.2.1.35). Catalysed by 3-isopropylmalate/(R)-2-methylmalate dehydratase large subunit: BSQ44_00660, BSQ44_09525; 3-isopropylmalate/(R)-2-methylmalate dehydratase small subunit: BSQ44_01785, BSQ44_09520.
4. D-erythro-3-Methylmalate <=> 2-Oxobutanoate. 2-Oxobutanoate + CO2 + NADH + H+ <=> D-erythro-3-Methylmalate + NAD+ (R00994, EC 1.1.1.85). Catalysed by 3-isopropylmalate dehydrogenase: BSQ44_01770.

Further reactions:
Pyruvate => Parapyruvate. Parapyruvate <=> 2 Pyruvate (R00008, EC 4.1.3.17). Catalysed by 4-hydroxy-4-methyl-2-oxoglutarate aldolase: BSQ44_13005.
Pyruvate => (S)-2-Acetolactate. (S)-2-Acetolactate + CO2 <=> 2 Pyruvate (R00226, EC 2.2.1.6). Catalysed by acetolactate synthase I/II/III large subunit: BSQ44_06040, BSQ44_13555, BSQ44_15910, BSQ44_16680, BSQ44_18485, BSQ44_21880, BSQ44_24650; acetolactate synthase I/III small subunit: BSQ44_13565.
Itaconate <=> Itaconyl-CoA. ATP + Itaconate + CoA <=> ADP + Orthophosphate + Itaconyl-CoA (R02404, EC 6.2.1.5). Catalysed by succinyl-CoA synthetase alpha subunit: BSQ44_00065; succinyl-CoA synthetase beta subunit: BSQ44_00045.

Name of this pathway: C5-Branched dibasic acid metabolism - Aquibium oceanicum
KEGG pathway meso00660
Class: Metabolism > Carbohydrate metabolism
